Heparin biosynthesis in Fregetta grallaria

Class: Glycan metabolism. Proteins placed by automatic annotation (unreviewed entries).

Member: heparosan-N-sulfate-glucuronate 5-epimerase (EC 5.1.3.17). Genes: Glce (FREGRA_R14141, A0A7L3YYE6)
  [heparosan-N-sulfate](n) = [heparan-N-sulfate](n) [RHEA:20197]
Member: [heparan sulfate]-glucosamine N-sulfotransferase (EC 2.8.2.8). Genes: Ndst1 (FREGRA_R10509, A0A7L3YSL7)
  alpha-D-glucosaminyl-[heparan sulfate](n) + 3'-phosphoadenylyl sulfate = N-sulfo-alpha-D-glucosaminyl-[heparan sulfate](n) + adenosine 3',5'-bisphosphate + 2 H(+) [RHEA:21980]
Other members. Genes: Ndst3 (FREGRA_R10580, A0A7L3YEW8), Ndst2 (FREGRA_R11854, A0A7L3YGV5), Ndst4 (FREGRA_R10534, A0A7L3YRP6)
